Organism: Manihot esculenta
Source: MapMan bin assignment (MapMan store resource 540)

Genes assigned to this bin (2):
- LOC110626388 (uncharacterized LOC110626388)
- LOC122723432 (uncharacterized LOC122723432)

MapMan bin: Cellular respiration > oxidative phosphorylation > NADH dehydrogenase complex > non-core modules > beta subcomplex > component NDUFB4/B15
Identifier: 2.4.1.4.2.4
Parent bin: Cellular respiration > oxidative phosphorylation > NADH dehydrogenase complex > non-core modules > beta subcomplex
